Organism: Chenopodium quinoa
Source: MapMan bin assignment (PLAZA 5.0)

Genes assigned to this bin (3):
- LOC110700462 (betaine aldehyde dehydrogenase, chloroplastic)
- LOC110700461 (betaine aldehyde dehydrogenase, chloroplastic)
- AUR62031047

MapMan bin: Secondary metabolism > betaines > glycinebetaine biosynthesis > betaine-aldehyde dehydrogenase
Identifier: 9.3.1.2
Parent bin: Secondary metabolism > betaines > glycinebetaine biosynthesis
